Path2Models BMID000000141973: Glycine, serine and threonine metabolism
Organism: Rickettsia parkeri (strain Portsmouth)
10 reactions and 8 genes.
The model assigns no subsystems; reactions are grouped by the KEGG pathway of their KEGG reaction, so a group may be only a fragment of its pathway. Arrows are two-way because the pipeline did not curate directions.

reaction | equation | compartment | EC | gene rule | PMID
MNXR861_i: ATP:L-aspartate 4-phosphotransferase | ATP + L-aspartate(1-) ⇌ 4-phosphonato-L-aspartic acid(2-) + ADP | intracellular | 2.7.2.4 | MC1_06470 | -
MNXR832_i: L-Aspartate-4-semialdehyde:NADP+ oxidoreductase (phosphorylating) | H(+) + 4-phosphonato-L-aspartic acid(2-) + NADPH ⇌ L-aspartate 4-semialdehyde + NADP(+) + phosphate | intracellular | 1.2.1.11 | MC1_02405 | -
MNXR5058_i: L-threonine ammonia-lyase (2-oxobutanoate-forming) | NH4(+) + 2-oxobutanoate ⇌ L-threonine zwitterion | intracellular | 4.3.1.19 | MC1_03550 | -
MNXR2572_i: dihydrolipoylprotein:NAD+ oxidoreductase | H(+) + NADH(2-) + lipoylprotein ⇌ dihydrolipoylprotein + NAD(+) | intracellular | 1.8.1.4 | MC1_04350 or MC1_06830 | -
MNXR55550_i: S-aminomethyldihydrolipoylprotein:(6S)-tetrahydrofolate aminomethyltransferase (ammonia-forming) | NH4(+) + dihydrolipoylprotein + (6R)-5,10-methylenetetrahydrofolate ⇌ (6S)-5,6,7,8-tetrahydrofolate + S(8)-aminomethyldihydrolipoylprotein | intracellular | 2.1.2.10 | MC1_06390 | -
MNXR2619_i: 5,10-Methylenetetrahydrofolate:glycine hydroxymethyltransferase | (6R)-5,10-methylenetetrahydrofolate + H2O + glycine ⇌ L-serine + (6S)-5,6,7,8-tetrahydrofolate | intracellular | 2.1.2.1 | MC1_06390 | -
MNXR4812_i: L-serine ammonia-lyase | NH4(+) + pyruvate ⇌ L-serine | intracellular | 4.2.1.13, 4.3.1.15, 4.3.1.17, 4.3.1.19 | MC1_03550 | -
MNXR58187_i: CDP-diacylglycerol:L-serine 3-phosphatidyltransferase | H(+) + CMP + 3-sn-phosphatidyl-L-serine ⇌ a CDP-diacylglycerol + L-serine | intracellular | 2.7.8.8 | MC1_01830 | -
MNXR5465_i: L-Serine:glyoxylate aminotransferase | L-serine + glyoxylate ⇌ glycine + 3-hydroxypyruvate | intracellular | 2.6.1.45 | MC1_06390 | -
MNXR628_i: succinyl-CoA:glycine C-succinyltransferase (decarboxylating) | H(+) + glycine + succinyl-CoA(5-) ⇌ CoA + CO(2) + 5-aminolevulinate | intracellular | 2.3.1.37 | MC1_07190 | -